A KEGG organism pathway
Organism: Streptomyces noursei ZPM (Prokaryotes > Bacteria > Actinomycetota > Streptomyces)
Derived from the reference map by orthology, which does not show that the pathway is active here.

## Reactions
  1D-myo-Inositol 3-phosphate => myo-Inositol. 1D-myo-Inositol 3-phosphate + H2O <=> myo-Inositol + Orthophosphate (R01187, EC 3.1.3.25). Catalysed by myo-inositol-1(or 4)-monophosphatase: SAZ_08530, SAZ_12260.
  1-Phosphatidyl-D-myo-inositol => Inositol 1-phosphate. 1-Phosphatidyl-D-myo-inositol + H2O <=> Inositol 1-phosphate + 1,2-Diacyl-sn-glycerol (R03332, EC 3.1.4.3). Catalysed by phospholipase C: SAZ_20805.
  Inositol 1-phosphate => myo-Inositol. Inositol 1-phosphate + H2O <=> myo-Inositol + Orthophosphate (R01185, EC 3.1.3.25). Catalysed by myo-inositol-1(or 4)-monophosphatase: SAZ_08530, SAZ_12260.
  1D-myo-Inositol 3-phosphate => 1-Phosphatidyl-1D-myo-inositol 3-phosphate. 1D-myo-Inositol 3-phosphate + CDP-diacylglycerol <=> 1-Phosphatidyl-1D-myo-inositol 3-phosphate + CMP (R13328, EC 2.7.8.-). Catalysed by phosphatidylinositol phosphate synthase: SAZ_10500.
  myo-Inositol 4-phosphate => myo-Inositol. myo-Inositol 4-phosphate + H2O <=> myo-Inositol + Orthophosphate (R01186, EC 3.1.3.25). Catalysed by myo-inositol-1(or 4)-monophosphatase: SAZ_08530, SAZ_12260.
  D-Glucose 6-phosphate <=> 1D-myo-Inositol 3-phosphate (R07324, EC 5.5.1.4). Catalysed by myo-inositol-1-phosphate synthase: SAZ_22540.

## Other genes on the map
  SAZ_38505: acid phosphatase [K21302; EC 3.1.3.64]

## Compounds on the reference map, across all species
Acetyl-CoA; D-Glucose 6-phosphate; Glycerone phosphate; D-Glyceraldehyde 3-phosphate; myo-Inositol; D-Glucuronate; 3-Oxopropanoate; D-Tagaturonate; 1,2-Diacyl-sn-glycerol; 2,4,6/3,5-Pentahydroxycyclohexanone; Inositol 1-phosphate; 1-Phosphatidyl-D-myo-inositol; Phytic acid; 1D-myo-Inositol 1,4-bisphosphate; 1D-myo-Inositol 1,3,4-trisphosphate; D-myo-Inositol 1,4,5-trisphosphate; 1D-myo-Inositol 1,3,4,5-tetrakisphosphate; 1-Phosphatidyl-1D-myo-inositol 4-phosphate; 1D-myo-Inositol 1,3,4,5,6-pentakisphosphate; myo-Inositol 4-phosphate; D-Bornesitol; L-Bornesitol; 1D-myo-Inositol 3-phosphate; D-myo-Inositol 1,3-bisphosphate; D-myo-Inositol 3,4-bisphosphate; 3D-3,5/4-Trihydroxycyclohexane-1,2-dione; 1D-myo-Inositol 1,3,4,6-tetrakisphosphate; 1D-myo-Inositol 3,4,5,6-tetrakisphosphate; 1-Phosphatidyl-1D-myo-inositol 3-phosphate; D-myo-Inositol 1,2,4,5,6-pentakisphosphate; Inositol 1,2,3,5,6-pentakisphosphate; 1-Phosphatidyl-D-myo-inositol 4,5-bisphosphate; Phosphatidylinositol-3,4,5-trisphosphate; scyllo-Inositol; 2-Deoxy-5-keto-D-gluconic acid; 2-Deoxy-5-keto-D-gluconic acid 6-phosphate; 1-Phosphatidyl-1D-myo-inositol 3,4-bisphosphate; 1D-myo-Inositol 1,4,5,6-tetrakisphosphate; 1-Phosphatidyl-1D-myo-inositol 3,5-bisphosphate; 1-Phosphatidyl-1D-myo-inositol 5-phosphate; 5-Deoxy-D-glucuronate; CDP-1L-myo-inositol; Bis(1L-myo-inositol)-3,1'-phosphate 1-phosphate; 1D-chiro-Inositol; 1-Keto-D-chiro-inositol; 3-Dehydro-scyllo-inosose; 5-Dehydro-L-gluconate

Name of this pathway: Inositol phosphate metabolism - Streptomyces noursei ZPM
KEGG pathway sall00562
Class: Metabolism > Carbohydrate metabolism

## Related pathways
  Glycolysis / Gluconeogenesis; Citrate cycle (TCA cycle); Pentose and glucuronate interconversions; Glycerophospholipid metabolism
